L-histidine degradation into L-glutamate in Luteibacter yeojuensis

Class: Amino-acid degradation. Proteins placed by automatic annotation (unreviewed entries).

Sub-pathway: N-formimidoyl-L-glutamate from L-histidine
Step 2 of 3: urocanate hydratase (EC 4.2.1.49). Genes: hutU (VI08_14295, A0A0F3KIS9), hutU (HBF32_14975, A0A7X5TR45)
  4-imidazolone-5-propanoate = trans-urocanate + H2O [RHEA:13101]
Step 3 of 3: imidazolonepropionase (EC 3.5.2.7). Genes: hutI (VI08_00925, A0A0F3L163), hutI (HBF32_01720, A0A7X5QRS6)
  4-imidazolone-5-propanoate + H2O = N-formimidoyl-L-glutamate [RHEA:23660]
